MapMan bin: Protein modification > phosphorylation > CMGC protein kinase superfamily > CDK protein kinase families > protein kinase (CDKA)
Species: Solanum tuberosum
Database: MapMan bin assignment (PLAZA 5.0)
Identifier: 18.4.3.1.1
Parent bin: Protein modification > phosphorylation > CMGC protein kinase superfamily > CDK protein kinase families

Genes assigned to this bin (2):
- LOC102598342 (cell division control protein 2 homolog A)
- LOC102582575 (cell division control protein 2 homolog A-like)
